# Glycerophospholipid metabolism - Hwangdonia lutea
KEGG pathway hws00564
Organism: Hwangdonia lutea (Prokaryotes > Bacteria > Bacteroidota > Hwangdonia)
Derived from the reference map by orthology, which does not show that the pathway is active here.
Only part of this genome's gene assignments is listed here.
Class: Metabolism > Lipid metabolism

[Reactions]
- Phosphatidylserine => Phosphatidylethanolamine. Phosphatidylserine <=> Phosphatidylethanolamine + CO2 (R02055, EC 4.1.1.65). Catalysed by phosphatidylserine decarboxylase: RNZ46_11370.
- Phosphatidylglycerol => Cardiolipin. 2 Phosphatidylglycerol <=> Cardiolipin + Glycerol (R07390, EC 2.7.8.-). Catalysed by cardiolipin synthase A/B: cls (RNZ46_03260), cls (RNZ46_04850).

[Modules complete in this genome]
- Phosphatidylethanolamine (PE) biosynthesis, PA => PS => PE (M00093)
